A KEGG organism pathway
Organism: Secundilactobacillus malefermentans (Prokaryotes > Bacteria > Bacilli > Secundilactobacillus)
Projected from a reference pathway through KEGG orthologs, so not all of it need apply to this organism.
Only part of this genome's gene assignments is listed here.

## Reaction sequence 1
(1) Carbamoyl phosphate + L-Ornithine => L-Citrulline. Carbamoyl phosphate + L-Ornithine <=> Orthophosphate + L-Citrulline (R01398, EC 2.1.3.3). Catalysed by ornithine carbamoyltransferase: argF (FGL90_00915), argF (FGL90_03785).
(2) L-Citrulline + L-Aspartate => N-(L-Arginino)succinate. ATP + L-Citrulline + L-Aspartate <=> AMP + Diphosphate + N-(L-Arginino)succinate (R01954, EC 6.3.4.5). Catalysed by argininosuccinate synthase: FGL90_00660.
(3) N-(L-Arginino)succinate => L-Arginine + Fumarate. N-(L-Arginino)succinate <=> Fumarate + L-Arginine (R01086, EC 4.3.2.1). Catalysed by argininosuccinate lyase: argH (FGL90_00655).

## Reaction sequence 2 (genes listed for only part of it)
(1) Ammonia => L-Glutamine. ATP + L-Glutamate + Ammonia <=> ADP + Orthophosphate + L-Glutamine (R00253, EC 6.3.1.2). Catalysed by glutamine synthetase: glnA (FGL90_00005).
(2) L-Glutamine => Carbamoyl phosphate. 2 ATP + L-Glutamine + HCO3- + H2O <=> 2 ADP + Orthophosphate + L-Glutamate + Carbamoyl phosphate (R00575, EC 6.3.5.5). Catalysed by carbamoyl-phosphate synthase large subunit: FGL90_09435; carbamoyl-phosphate synthase small subunit: FGL90_08250, FGL90_09440.
(3) Carbamoyl phosphate => L-Citrulline. Reaction R01398 (argF), as in step 1 of reaction sequence 1.
(4) L-Citrulline => N-(L-Arginino)succinate. Reaction R01954 (FGL90_00660), as in step 2 of reaction sequence 1.
(5) N-(L-Arginino)succinate => L-Arginine. Reaction R01086 (argH), as in step 3 of reaction sequence 1.
(6) L-Arginine => CO2 + Ammonia. Reaction R13308.

## Further reactions
  Ammonia <=> Carbamoyl phosphate. ATP + Ammonia + HCO3- <=> ADP + Carbamoyl phosphate + H2O (R00150, EC 2.7.2.2). Catalysed by carbamate kinase: arcC (FGL90_00910).
  L-Arginine <=> L-Citrulline. L-Arginine + H2O <=> L-Citrulline + Ammonia (R00552, EC 3.5.3.6). Catalysed by arginine deiminase: arcA (FGL90_00920).
  L-Glutamine => Ammonia. L-Glutamine + H2O <=> L-Glutamate + Ammonia (R00256, EC 6.3.5.5). Catalysed by carbamoyl-phosphate synthase large subunit: FGL90_09435; carbamoyl-phosphate synthase small subunit: FGL90_08250, FGL90_09440.

The pathway described above: Arginine biosynthesis - Secundilactobacillus malefermentans
KEGG pathway lmae00220
Class: Metabolism > Amino acid metabolism

## Modules complete in this genome
  Arginine biosynthesis, ornithine => arginine (M00844)
